Organism: Basfia succiniciproducens JF4016, genome GCF_011455875.1 (Gammaproteobacteria); 6 of 8 orthologous groups of one pathway present.

- CysN, Sulfate adenylyltransferase large subunit (COG2895; EC 2.7.7.4): A4G13_RS03910 (WP_041639770.1, 429 aa)
  sulfate + ATP + H(+) = adenosine 5'-phosphosulfate + diphosphate
- CysH, Phosphoadenylyl sulfate (PAPS) reductase (COG0175; EC 1.8.4.8): A4G13_RS03915 (WP_090653843.1, 308 aa), A4G13_RS03920 (WP_090653844.1, 243 aa)
  [thioredoxin]-disulfide + sulfite + adenosine 3',5'-bisphosphate + 2 H(+) = [thioredoxin]-dithiol + 3'-phosphoadenylyl sulfate
- CysJ, Sulfite reductase alpha subunit (flavoprotein) (COG0369; EC 1.8.1.2): A4G13_RS03905 (WP_090653841.1, 597 aa)
  hydrogen sulfide + 3 NADP(+) + 3 H2O = sulfite + 3 NADPH + 4 H(+)
- CysI, Sulfite reductase beta subunit (hemoprotein) (COG0155; EC 1.8.1.2): A4G13_RS03900 (WP_090653839.1, 588 aa)
  hydrogen sulfide + 3 NADP(+) + 3 H2O = sulfite + 3 NADPH + 4 H(+)
- CysE, Serine acetyltransferase (COG1045; EC 2.3.1.30): A4G13_RS08100 (WP_090655686.1, 265 aa)
  L-serine + acetyl-CoA = O-acetyl-L-serine + CoA
- CysK, Cysteine synthase (COG0031; EC 2.5.1.47): A4G13_RS06185 (WP_090656496.1, 316 aa)
  O-acetyl-L-serine + hydrogen sulfide = L-cysteine + acetate
Not found in this genome: MET3 (COG2046), CysC (COG0529)

Pathway or system: Cysteine biosynthesis.
